Pathway: ABC transporters - Desulfosudis oleivorans
KEGG pathway dol02010
Organism: Desulfosudis oleivorans (Prokaryotes > Bacteria > Thermodesulfobacteriota > Desulfosudis)
Projected from a reference pathway through KEGG orthologs, so not all of it need apply to this organism.
Class: Environmental Information Processing > Membrane transport

Interactions and regulation (reference wiring, genes placed by orthology)
Orthophosphate is linked to the complex of Dole_1928 [pstB] + Dole_1927 [pstA] + Dole_1926 [pstC] + Dole_1925 [pstS] (relation type not given).
Molybdate/Tungstate is linked to the complex of Dole_2632 [wtpC] + Dole_2633 [wtpB] + Dole_2634 [wtpA] (relation type not given).
Tungstate is linked to the complex of Dole_2629 [tupC] + Dole_2630 [tupB] + Dole_2631 [tupA] (relation type not given).
Lipopolysaccharide is linked to the complex of Dole_1285 [wzt] + Dole_1284 [wzm] (relation type not given).
Alkanesulfonate is linked to the complex of Dole_0213 [ssuC] + Dole_0212 [ssuA] (relation type not given).
Molybdate is linked to the complex of Dole_0210 [modC]/Dole_0214 [modC] + Dole_0209 [modB] + Dole_0208 [modA] (relation type not given).
Lipoprotein is linked to the complex of Dole_2845 [lolD] + Dole_2846 [lolC_E_F] (relation type not given).
Lipopolysaccharide is linked to the complex of Dole_0507 [lptB] + Dole_1432 [lptG] + Dole_1431 [lptF] (relation type not given).
Betaine/Choline/L-Proline is linked to the complex of Dole_2765 [proV] + Dole_2764 [proW] + Dole_2763 [proX] (relation type not given).
L-Valine/L-Leucine/L-Isoleucine is linked to the complex of Dole_0837 [livF]/Dole_3007 [livF] + Dole_0836 [livG]/Dole_3008 [livG] + Dole_0835 [livM]/Dole_3011 [livM] + Dole_0834 [livH]/Dole_3010 [livH] + Dole_0833 [livK]/Dole_3009 [livK] (relation type not given).
Phospholipid is linked to the complex of Dole_1016 [mlaF] + Dole_0033 [mlaE]/Dole_1017 [mlaE] + Dole_2279 [mlaC] + Dole_0031 [mlaD]/Dole_1015 [mlaD] (relation type not given).
Zinc cation is linked to the complex of Dole_0401 [znuC] + Dole_0402 [znuB] + Dole_0400 [znuA] (relation type not given).
Cobalt ion is linked to the complex of Dole_2020 [cbiQ] + Dole_2022 [cbiM] + Dole_2019 [cbiO] (relation type not given).
Nickel is linked to the complex of Dole_2020 [cbiQ] + Dole_2022 [cbiM] + Dole_2019 [cbiO] + Dole_2023 [cbiK] (relation type not given).

Genes
Dole_2631: ABC transporter, periplasmic substrate-binding protein [K05772]
Dole_2630: binding-protein-dependent transport systems inner membrane component [K05773]
Dole_2629: ABC transporter-related protein [K06857; EC 7.3.2.6]
Dole_2634: extracellular solute-binding protein family 1 [K15495]
Dole_2633: binding-protein-dependent transport systems inner membrane component [K15496]
Dole_2632: ABC transporter-related protein [K15497; EC 7.3.2.5, 7.3.2.6]
Dole_0212: ABC-type nitrate/sulfonate/bicarbonate transport systems periplasmic components-like protein [K15553]
Dole_0213: binding-protein-dependent transport systems inner membrane component [K15554]
Dole_0208: molybdenum ABC transporter, periplasmic molybdate-binding protein [K02020]
Dole_0209: binding-protein-dependent transport systems inner membrane component [K02018]
Dole_0210: ABC transporter-related protein [K02017; EC 7.3.2.5]
Dole_0214: ABC transporter-related protein [K02017; EC 7.3.2.5]
Dole_2763: Substrate-binding region of ABC-type glycine betaine transport system [K02002]
Dole_2764: binding-protein-dependent transport systems inner membrane component [K02001]
Dole_2765: glycine betaine/L-proline ABC transporter, ATPase subunit [K02000; EC 7.6.2.9]
Dole_2279: toluene tolerance family protein [K07323]
Dole_0031: Mammalian cell entry related domain protein [K02067]
Dole_1015: Mammalian cell entry related domain protein [K02067]
Dole_0033: protein of unknown function DUF140 [K02066]
Dole_1017: protein of unknown function DUF140 [K02066]
Dole_1016: ABC transporter-related protein [K02065]
Dole_1925: phosphate binding protein [K02040]
Dole_1926: phosphate ABC transporter, inner membrane subunit PstC [K02037]
Dole_1927: phosphate ABC transporter, inner membrane subunit PstA [K02038]
Dole_1928: phosphate ABC transporter, ATPase subunit [K02036; EC 7.3.2.1]
Dole_0833: Extracellular ligand-binding receptor [K01999]
Dole_3009: extracellular ligand-binding receptor [K01999]
Dole_0834: inner-membrane translocator [K01997]
Dole_3010: inner-membrane translocator [K01997]
Dole_0835: inner-membrane translocator [K01998]
Dole_3011: inner-membrane translocator [K01998]
Dole_0836: ABC transporter-related protein [K01995]
Dole_3008: ABC transporter-related protein [K01995]
Dole_0837: ABC transporter-related protein [K01996]
Dole_3007: ABC transporter-related protein [K01996]
Dole_0942: extracellular solute-binding protein family 5 [K13893]
Dole_0944: binding-protein-dependent transport systems inner membrane component [K13894]
Dole_0943: binding-protein-dependent transport systems inner membrane component [K13895]
Dole_0400: periplasmic solute binding protein [K09815]
Dole_0402: ABC-3 protein [K09816]
Dole_0401: ABC transporter-related protein [K09817; EC 7.2.2.20]
Dole_2022: cobalamin (vitamin B12) biosynthesis CbiM protein [K02007]
Dole_2020: cobalt ABC transporter, inner membrane subunit CbiQ [K02008]
Dole_2019: ABC transporter-related protein [K02006]
Dole_2023: conserved hypothetical protein [K10094]
Dole_2021: conserved hypothetical protein [K16915]
Dole_1284: ABC-2 type transporter [K09690]
Dole_1285: ABC transporter-related protein [K09691; EC 7.5.2.14]
Dole_2846: lipoprotein releasing system, transmembrane protein, LolC/E family [K09808]
Dole_2845: ABC transporter-related protein [K09810; EC 7.6.2.-]
Dole_1431: permease YjgP/YjgQ family protein [K07091]
Dole_1432: permease YjgP/YjgQ family protein [K11720]
Dole_0507: ABC transporter-related protein [K06861; EC 7.5.2.5]
Dole_2451: protein of unknown function DUF214 [K09811]
Dole_2450: cell division ATP-binding protein FtsE [K09812]
Dole_2836: lipid A ABC exporter, fused ATPase and inner membrane subunits MsbA [K11085; EC 7.5.2.6]
Dole_3226: ABC transporter-related protein [K18889]
Dole_3227: ABC transporter-related protein [K18890]
Dole_1627: ABC transporter-related protein [K05685; EC 7.6.2.-]
